Multi-process regulation > G-protein-dependent signalling > heterotrimeric G-protein complex
Triticum turgidum, MapMan bin assignment (PLAZA 5.0)

Identifier: 27.9.2
Parent bin: Multi-process regulation > G-protein-dependent signalling
Child terms with annotated genes: Multi-process regulation > G-protein-dependent signalling > heterotrimeric G-protein complex > canonical component alpha (GPA) (2); Multi-process regulation > G-protein-dependent signalling > heterotrimeric G-protein complex > non-canonical component alpha (XLG) (7); Multi-process regulation > G-protein-dependent signalling > heterotrimeric G-protein complex > component beta (1); Multi-process regulation > G-protein-dependent signalling > heterotrimeric G-protein complex > component gamma (7)

Multi-process regulation > G-protein-dependent signalling > heterotrimeric G-protein complex > canonical component alpha (GPA) (2):
TRITD1Bv1G228560, TRITD7Av1G000840

Multi-process regulation > G-protein-dependent signalling > heterotrimeric G-protein complex > non-canonical component alpha (XLG) (7):
TRITD4Av1G255150, TRITD5Av1G031950, TRITD5Bv1G030570, TRITD6Av1G001320, TRITD6Bv1G002140, TRITD7Av1G001120, TRITD7Av1G007550

Multi-process regulation > G-protein-dependent signalling > heterotrimeric G-protein complex > component beta (1):
TRITD4Av1G200970

Multi-process regulation > G-protein-dependent signalling > heterotrimeric G-protein complex > component gamma (7):
TRITD4Av1G258710, TRITD5Av1G200020, TRITD5Bv1G127220, TRITD5Bv1G194900, TRITD6Av1G032380, TRITD6Bv1G045370, TRITD7Av1G003700
